Protein export - Allofrancisella frigidaquae
KEGG pathway afri03060
Organism: Allofrancisella frigidaquae (Prokaryotes > Bacteria > other Gammaproteobacteria > Allofrancisella)
Genes are placed on KEGG's reference pathway by orthology. The organism may not use every step.
Only part of this genome's gene assignments is listed here.
Class: Genetic Information Processing > Folding, sorting and degradation

[Genes]
ffs (E3E15_06615): signal recognition particle 4.5S RNA [K01983]
secA (E3E15_02475): preprotein translocase subunit SecA [K03070; EC 7.4.2.8]
secB (E3E15_01240): preprotein translocase subunit SecB [K03071]
secB (E3E15_07205): preprotein translocase subunit SecB [K03071]
secD (E3E15_04870): preprotein translocase subunit SecD [K03072]
secE (E3E15_06455): preprotein translocase subunit SecE [K03073]
secF (E3E15_04865): preprotein translocase subunit SecF [K03074]
secG (E3E15_07570): preprotein translocase subunit SecG [K03075]
secY (E3E15_06865): preprotein translocase subunit SecY [K03076]
lepB (E3E15_01520): signal peptidase I [K03100; EC 3.4.21.89]
lspA (E3E15_06220): signal peptidase II [K03101; EC 3.4.23.36]
E3E15_04145: signal recognition particle protein [K03106; EC 3.6.5.4]
ftsY (E3E15_06520): fused signal recognition particle receptor [K03110]
yajC (E3E15_04875): preprotein translocase subunit YajC [K03210]
yidC (E3E15_00330): YidC/Oxa1 family membrane protein insertase [K03217]
